Organism: Zea mays CML52
Source: MaizeGDB_E2P2_CML52 E2P2 pathway table (computationally predicted pathway/genome database)

Reactions in order:
1. ammonium + 2-oxoglutarate + NADPH + H+ <=> L-glutamate + H2O + NADP+ (EC 1.4.1.4)
   enzyme: glutamate dehydrogenase (NADP(+)), encoded by Zm00019ab152580

Genes (1): Zm00019ab152580

The pathway described above is: L-glutamate biosynthesis III

Identifier: GLUTSYNIII-PWY
Pathway class: L-glutamate Biosynthesis
Linked pathways: 2-oxoglutarate -> TCA cycle; L-glutamate -> L-glutamine biosynthesis I -> L-Ornithine Biosynthesis -> L-arginine Biosynthesis -> L-proline biosynthesis I
Evidence in the reference record: experimental

Summary (from the reference record of this pathway):
This Pathway in Bacteria:

Escherichia coli K-12 can synthesize glutamate from ammonia in two pathways. In addition, if complex sources of nitrogen are available, other pathways (see below) become active and take over glutamate synthesis.

The pathway shown here synthesizes L-glutamate directly from ammonia, 2-oxoglutarate, and NADPH. The other is a cyclic pathway, which consists of two steps and requires ATP, and is described at ammonia assimilation cycle III).

Unlike the cyclic pathway, the pathway shown here does not require ATP to drive the reaction. The Km for ammonia of this reaction is much higher than that of the ATP-driven cyclic pathway.

Expression of the two ammonia-to-glutamate pathways is regulated so that they operate under different environmental circumstances. The ATP-independent pathway functions when ammonia is abundant; the ATP-driven pathway functions when concentrations of ammonia are low. The ATP-independent pathway offers significant energy savings over the ATP-driven pathway, as the latter uses over 10 percent of the cell's total expenditure of ATP when it is active [PMID 11807064].

If complex sources of nitrogen are available, glutamate can be synthesized from arginine ( L-arginine degradation II (AST pathway)) or proline ( L-proline degradation) or from α-ketoglutarate by transamination of the amino group from arginine or aspartate.

The complexity of glutamate biosynthesis reflects the quantitatively central role that the amino acid plays in the metabolism of Escherichia coli. It is a major constituent of E. coli's proteins and because it is a major nitrogen donor for other biosyntheses, about 80% of the cell's nitrogen flows through glutamate when Escherichia coli is growing on a medium containing ammonia as the total source of nitrogen.

This Pathway in Yeast:

Like Escherichia coli K-12 yeast cells contain 2 pathways for the synthesis of glutamate. One of the pathways, shown here, is mediated by two isoforms of glutamate dehydrogenase, encoded by GDH1 and GDH3 [PMID 2989290, 9287019] (this pathway), while the second pathway is driven by the combined activities of glutamine synthetase and glutamate synthase, encoded by GLN1 and GLT1, respectively [PMID 2570348, 8923741] (see ammonia assimilation cycle III).

Studies of GDH1 and GDH3 regulation indicate that the cell uses these isoforms under different growth conditions [PMID 11562373]. Expression of GDH3 is induced by ethanol and repressed by glucose, whereas GDH1 expression is high in either carbon source. Gdh1p uses α-ketoglutarate at a higher rate than Gdh3p. Thus, under fermentative growth conditions, Gdh1p drives glutamate biosynthesis, whereas in nonfermentable or limiting carbon sources, Gdh3p is the key isoform involved in balancing distribution of α-ketoglutarate to glutamate biosynthesis and energy metabolism.
